A KEGG organism pathway
Organism: Strigops habroptila (Kakapo) (Eukaryotes > Animals > Birds > Psittaciformes)
The steps and any description are KEGG's general ones. This genome's genes are matched to them by orthology.

Interactions and regulation (reference wiring, genes placed by orthology)
- Key: -> activation, -| inhibition, => induced expression, =| repressed expression, --- binding, -+- dissociation, ..> indirect effect, -/- lost interaction, ... state change.
- LAMC3 group (LAMC3, LAMB4, LAMA1, LAMA2, LAMA5, LAMA3, LAMA4, LAMB1, LAMB2, LAMB3, LAMC1, LAMC2, 115614892 [LAMB2]) -> the complex of ITGB1 + ITGA3
- VCAM1 -> the complex of ITGA9 + ITGB1
- FN1 -> ITGB1
- FN1 -> the complex of ITGAV + ITGB1
- COL1A2 group (COL1A2, COL1A1, COL2A1, COL4A2, COL4A1, COL4A4, COL4A3, COL4A6, COL4A5, COL6A3, COL6A1, COL6A2, COL9A1, COL9A3, COL9A2) -> the complex of ITGB1 + 115619479 [ITGA1]
- LAMC3 group -> the complex of ITGB1 + 115619479 [ITGA1]
- COL1A2 group -> the complex of ITGA2 + ITGB1
- LAMC3 group -> the complex of ITGA2 + ITGB1
- CHAD -> the complex of ITGA2 + ITGB1
- RELN -> the complex of ITGB1 + ITGA3
- THBS3 group (THBS3, THBS2, COMP, THBS4, THBS1) -> the complex of ITGB1 + ITGA3
- LAMC3 group -> the complex of ITGB1 + ITGA6
- SPP1 -> the complex of ITGA9 + ITGB1
- TNXB group (TNXB, TNN, TNR, TNC) -> the complex of ITGA9 + ITGB1
- VCAM1 -> the complex of ITGB1 + ITGA4
- MADCAM1 -> the complex of ITGB1 + ITGA4
- 115619277 [CDH1] -> ITGAE
- C3 -> ITGB2
- FGA/FGB/FGG -> ITGB2
- FN1 -> the complex of ITGA8 + ITGB1
- VTN -> the complex of ITGA8 + ITGB1
- TNXB group -> the complex of ITGA8 + ITGB1
- FBN1 -> ITGB1
- SPP1 -> ITGB1
- THBS3 group -> ITGB1
- SPP1 -> the complex of ITGAV + ITGB1
- VTN -> the complex of ITGAV + ITGB1
- VTN -> the complex of ITGAV + ITGB3
- FN1 -> the complex of ITGAV + ITGB3
- VWF -> the complex of ITGAV + ITGB3
- SPP1 -> the complex of ITGAV + ITGB3
- COL1A2 group -> ITGB1
- COL1A2 group -> the complex of ITGA11 + ITGB1
- LAMC3 group -> the complex of ITGB1 + ITGA7
- LAMC3 group -> the complex of ITGA6 + ITGB4
- FN1 -> ITGA4
- FN1 -> the complex of ITGB1 + ITGA4
- SPP1 -> the complex of ITGB1 + ITGA4
- THBS3 group -> the complex of ITGB1 + ITGA4
- MADCAM1 -> ITGA4
- VCAM1 -> ITGA4
- C3 -> ITGB2
- FGA/FGB/FGG -> ITGB2
- VCAM1 -> ITGB2
- FGA/FGB/FGG -> ITGB2
- the complex of NPNT + FREM1/115604456 [FREM1_2] + FRAS1 -> the complex of ITGA8 + ITGB1
- FN1 -> the complex of ITGA2B + ITGB3
- VWF -> the complex of ITGA2B + ITGB3
- THBS3 group -> the complex of ITGA2B + ITGB3
- FGA/FGB/FGG -> the complex of ITGA2B + ITGB3
- THBS3 group -> the complex of ITGAV + ITGB3
- VTN -> the complex of ITGAV + ITGB5
- IBSP -> the complex of ITGAV + ITGB5
- SPP1 -> the complex of ITGAV + ITGB5
- 115610269 [DMP1] -> the complex of ITGAV + ITGB3
- FGA/FGB/FGG -> the complex of ITGAV + ITGB3
- TGFB1 -> the complex of ITGAV + ITGB5
- SPP1 -> ITGA4
- FN1 -> ITGB2
- VTN -> the complex of ITGA2B + ITGB3
- FN1 -> the complex of ITGB6 + ITGAV
- TNXB group -> the complex of ITGB6 + ITGAV
- FN1 -> the complex of ITGB8 + ITGAV
- TGFB1 -> the complex of ITGB6 + ITGAV
- TGFB1 -> the complex of ITGB8 + ITGAV
- CHAD group (LAMC3, CHAD, COL1A2, COL1A1, COL2A1, COL4A2, COL4A1, COL4A4, COL4A3, COL4A6, COL4A5, COL6A3, COL6A1, COL6A2, COL9A1, COL9A3, COL9A2, THBS3, THBS2, COMP, THBS4, FREM1, FBN1, FGA, FGB, FGG, LAMB4, FN1, NPNT, LAMA1, LAMA2, TNXB, TNN, TNR, TNC, IBSP, LAMA5, LAMA3, LAMA4, LAMB1, LAMB2, LAMB3, LAMC1, LAMC2, RELN, SPP1, TGFB1, THBS1, C3, VCAM1, VTN, VWF, FRAS1, MADCAM1, 115604456 [FREM1_2], 115610269 [DMP1], 115614892 [LAMB2], 115619277 [CDH1]) -> the complex of ITGB1 group (ITGB1, ITGB2, ITGB3, ITGB4, ITGB5, ITGB6, ITGB8) + ITGA11 group (ITGA11, ITGA6, ITGA2, ITGA2B, ITGA3, ITGA4, ITGA7, ITGA9, ITGAE, ITGAV, ITGA8, 115619479 [ITGA1], 115603007 [ITGAL])
- the complex of ITGB1 group + ITGA11 group -> FLNB; TLN2/TLN1; VCL; PXN; ACTN4/ACTN1; FERMT2/FERMT1; the complex of PARVB/PARVG/PARVA + LIMS1/LIMS2 + ILK; PTK2; SRC
- PXN -> ACTB/ACTG1/115612443 [ACTB_G1]
- VCL -> ACTB/ACTG1/115612443 [ACTB_G1]
- TLN2/TLN1 -> ACTB/ACTG1/115612443 [ACTB_G1]
- FLNB -> ACTB/ACTG1/115612443 [ACTB_G1]
- the complex of PARVB/PARVG/PARVA + LIMS1/LIMS2 + ILK -> ACTB/ACTG1/115612443 [ACTB_G1]; ARHGEF6
- ARHGEF6 -> RAC1/RAC2/RAC3; CDC42
- CDC42 -> ACTB/ACTG1/115612443 [ACTB_G1] (indirect effect)
- RAC1/RAC2/RAC3 -> ACTB/ACTG1/115612443 [ACTB_G1] (indirect effect)
- ACTN4/ACTN1 -> ACTB/ACTG1/115612443 [ACTB_G1]
- SRC -> PIK3R2 group (PIK3R2, PIK3R1, PIK3CA, PIK3CB, PIK3CD, 115611400 [PIK3R1_2_3])
- PIK3R2 group -> AKT2/AKT1/AKT3 (indirect effect)
- AKT2/AKT1/AKT3 -> MTOR (phosphorylation)
- PTK2 -> PIK3R2 group
- ILK -| GSK3B (phosphorylation)
- ILK -> AKT2/AKT1/AKT3 (phosphorylation)
- GSK3B -| CTNNB1 (phosphorylation)
- CTNNB1 -> CCND1/CCND2/CCND3 (indirect effect)
- EGF group (EGF, VEGFD, VEGFC, HGF, IGF1, PDGFA, PDGFB, PGF, PDGFD, PDGFC, VEGFA) -> EGFR group (EGFR, ERBB2, FLT1, FLT4, IGF1R, KDR, MET, PDGFRA, PDGFRB, 115612592 [FLT1])
- EGFR group --- NCK2
- NCK2 --- LIMS1/LIMS2

Genes
- PIK3CA (115611164): phosphatidylinositol 4,5-bisphosphate 3-kinase catalytic subunit alpha isoform isoform X1 [K00922; EC 2.7.1.153]
- PIK3CB (115611766): phosphatidylinositol 4,5-bisphosphate 3-kinase catalytic subunit beta isoform isoform X1 [K00922; EC 2.7.1.153]
- PIK3CD (115617305): phosphatidylinositol 4,5-bisphosphate 3-kinase catalytic subunit delta isoform [K00922; EC 2.7.1.153]
- CTNNB1 (115619830): catenin beta-1 [K02105]
- 115611400: phosphatidylinositol 3-kinase regulatory subunit gamma isoform X1 [K02649]
- PIK3R2 (115618216): phosphatidylinositol 3-kinase regulatory subunit beta [K02649]
- PIK3R1 (115619483): phosphatidylinositol 3-kinase regulatory subunit alpha isoform X1 [K02649]
- GSK3B (115601531): glycogen synthase kinase-3 beta isoform X1 [K03083; EC 2.7.11.26]
- VWF (115605615): von Willebrand factor [K03900]
- FGA (115610188): fibrinogen alpha chain [K03903]
- FGB (115610189): fibrinogen beta chain [K03904]
- FGG (115610187): fibrinogen gamma chain [K03905]
- C3 (115602826): complement C3 isoform X1 [K03990]
- EGF (115610465): pro-epidermal growth factor isoform X1 [K04357]
- PDGFA (115606513): platelet-derived growth factor subunit A [K04359]
- EGFR (115604109): epidermal growth factor receptor [K04361; EC 2.7.10.1]
- PDGFRA (115611017): platelet-derived growth factor receptor alpha [K04363; EC 2.7.10.1]
- RAC1 (115607090): ras-related C3 botulinum toxin substrate 1 isoform X1 [K04392]
- CDC42 (115617517): cell division control protein 42 homolog isoform X1 [K04393]
- AKT2 (115603334): RAC-beta serine/threonine-protein kinase isoform X1 [K04456; EC 2.7.11.1]
- AKT1 (115606664): RAC-alpha serine/threonine-protein kinase [K04456; EC 2.7.11.1]
- AKT3 (115613872): RAC-gamma serine/threonine-protein kinase isoform X1 [K04456; EC 2.7.11.1]
- CCND1 (115607412): G1/S-specific cyclin-D1 [K04503]
- THBS3 (115602540): thrombospondin-3 isoform X1 [K04659]
- THBS2 (115613877): thrombospondin-2 isoform X1 [K04659]
- COMP (115618290): cartilage oligomeric matrix protein isoform X1 [K04659]
- THBS4 (115619530): thrombospondin-4 [K04659]
- ERBB2 (115617626): receptor tyrosine-protein kinase erbB-2 isoform X1 [K05083; EC 2.7.10.1]
- IGF1R (115612454): insulin-like growth factor 1 receptor isoform X1 [K05087; EC 2.7.10.1]
- PDGFRB (115615917): platelet-derived growth factor receptor beta [K05089; EC 2.7.10.1]
- FLT1 (115604562): vascular endothelial growth factor receptor 1 isoform X1 [K05096; EC 2.7.10.1]
- 115612592: vascular endothelial growth factor receptor kdr-like isoform X1 [K05096; EC 2.7.10.1]
- FLT4 (115616173): vascular endothelial growth factor receptor 3 isoform X1 [K05097; EC 2.7.10.1]
- KDR (115610949): vascular endothelial growth factor receptor 2 isoform X1 [K05098; EC 2.7.10.1]
- MET (115604873): hepatocyte growth factor receptor isoform X1 [K05099; EC 2.7.10.1]
- VEGFA (115613422): vascular endothelial growth factor A [K05448]
- VEGFD (115604354): vascular endothelial growth factor C/D [K05449]
- VEGFC (115610767): vascular endothelial growth factor C/D [K05449]
- PDGFD (115604363): platelet derived growth factor C/D [K05450]
- PDGFC (115610402): platelet derived growth factor C/D [K05450]
- IGF1 (115605695): insulin-like growth factor 1 [K05459]
- HGF (115605685): hepatocyte growth factor [K05460]
- LAMC1 (115612233): laminin, gamma 1 [K05635]
- LAMB1 (115604838): laminin, beta 1 [K05636]
- LAMA1 (115604330): laminin subunit alpha-1 [K05637]
- LAMA2 (115609253): LOW QUALITY PROTEIN: laminin subunit alpha-2 [K05637]
- 115619277: LOW QUALITY PROTEIN: cadherin-1-like [K05689]
- ACTB (115606888): actin, cytoplasmic 1 [K05692]
- 115612443: actin, cytoplasmic type 5 [K05692]
- ACTG1 (115616751): actin, cytoplasmic 2 [K05692]
- ACTN4 (115603328): alpha-actinin-4 isoform X1 [K05699]
- ACTN1 (115606838): alpha-actinin-1 isoform X1 [K05699]
- VCL (115609134): vinculin isoform X1 [K05700]
- SRC (115615139): proto-oncogene tyrosine-protein kinase Src isoform X1 [K05704; EC 2.7.10.2]
- FN1 (115608501): fibronectin isoform X1 [K05717]
- 115603007: integrin alpha-L-like [K05718]
- ITGB1 (115615651): integrin beta-1 [K05719]
- PTK2 (115614758): focal adhesion kinase 1 isoform X1 [K05725; EC 2.7.10.2]
- ARHGEF6 (115613287): Rho guanine nucleotide exchange factor 6 [K05729]
- PXN (115614765): paxillin [K05760]
- COL1A2 (115605860): collagen alpha-2(I) chain [K06236]
- COL1A1 (115617800): collagen alpha-1(I) chain [K06236]
- COL4A2 (115604602): collagen alpha-2(IV) chain [K06237]
- COL4A1 (115604603): collagen alpha-1(IV) chain isoform X1 [K06237]
- COL4A4 (115611755): collagen alpha-4(IV) chain [K06237]
- COL4A3 (115611756): collagen alpha-3(IV) chain [K06237]
- COL4A6 (115612742): collagen alpha-6(IV) chain [K06237]
- COL4A5 (115613256): collagen alpha-5(IV) chain isoform X1 [K06237]
- COL6A3 (115608569): collagen alpha-3(VI) chain isoform X1 [K06238]
- COL6A1 (115608887): collagen alpha-1(VI) chain [K06238]
- COL6A2 (115608903): collagen alpha-2(VI) chain [K06238]
- LAMA5 (115615043): laminin, alpha 3/5 [K06240]
- LAMA3 (115617873): laminin, alpha 3/5 [K06240]
- LAMA4 (115609734): laminin, alpha 4 [K06241]
- 115614892: laminin, beta 2 [K06243]
- LAMB2 (115614893): laminin, beta 2 [K06243]
- LAMB3 (115602310): laminin, beta 3 [K06244]
- LAMB4 (115605700): laminin, beta 4 [K06245]
- LAMC2 (115612210): laminin, gamma 2 [K06246]
- LAMC3 (115617009): laminin, gamma 3 [K06247]
- CHAD (115616637): chondroadherin [K06248]
- RELN (115605799): reelin [K06249; EC 3.4.21.-]
- SPP1 (115610340): osteopontin isoform X1 [K06250]
- VTN (115602140): vitronectin [K06251]
- TNXB (115603549): tenascin [K06252]
- TNN (115611102): tenascin [K06252]
- TNR (115611103): tenascin [K06252]
- TNC (115617076): tenascin [K06252]
- IBSP (115610339): integrin binding sialoprotein [K06253]
- TLN2 (115612879): talin-2 isoform X1 [K06271]
- TLN1 (115619815): talin-1 [K06271]
- ILK (115602354): integrin-linked protein kinase [K06272; EC 2.7.11.1]
- PARVB (115605177): beta-parvin isoform X1 [K06275]
- PARVG (115605662): gamma-parvin isoform X1 [K06275]
- PARVA (115607152): alpha-parvin isoform X1 [K06275]
- ITGB2 (115608455): integrin beta-2 [K06464]
- ITGA2B (115617950): integrin alpha-IIb [K06476]
- 115619479: integrin alpha-1-like isoform X1 [K06480]
- ITGA2 (115619480): integrin alpha-2 isoform X1 [K06481]
- ITGA3 (115617630): integrin alpha-3 isoform X1 [K06482]
- ITGA4 (115608332): integrin alpha-4 [K06483]
- ITGA6 (115609033): integrin alpha-6 isoform X1 [K06485]
- ITGAV (115607829): integrin alpha-V [K06487]
- ITGB3 (115617744): integrin beta-3 isoform X1 [K06493]
- ITGAE (115601982): integrin alpha E [K06524]
- ITGB4 (115616545): integrin beta-4 isoform X1 [K06525]
- VCAM1 (115611953): vascular cell adhesion molecule 1 [K06527]
- ITGA7 (115618639): integrin alpha-7 isoform X1 [K06583]
- ITGA8 (115612001): LOW QUALITY PROTEIN: integrin alpha-8 [K06584]
- ITGA9 (115613436): integrin alpha-9 isoform X1 [K06585]
- ITGA11 (115613024): integrin alpha-11 [K06587]
- ITGB5 (115608838): integrin beta-5 [K06588]
- ITGB6 (115608879): integrin beta-6 isoform X1 [K06589]
- ITGB8 (115606719): integrin beta-8 isoform X1 [K06591]
- MADCAM1 (115618312): mucosal vascular addressin cell adhesion molecule 1 [K06779]
- NPNT (115610817): nephronectin [K06824]
- FBN1 (115612828): fibrillin-1 [K06825]
- MTOR (115617569): serine/threonine-protein kinase mTOR isoform X1 [K07203; EC 2.7.11.1]
- RAC2 (115605109): Ras-related C3 botulinum toxin substrate 2 [K07860]
- RAC3 (115616605): Ras-related C3 botulinum toxin substrate 3 [K07861]
- COL9A1 (115609769): collagen alpha-1(IX) chain isoform X1 [K08131]
- COL9A3 (115615047): collagen alpha-3(IX) chain [K08131]
- COL9A2 (115616117): collagen alpha-2(IX) chain [K08131]
- CCND2 (115605095): G1/S-specific cyclin-D2 [K10151]
- CCND3 (115602480): G1/S-specific cyclin-D3 isoform X1 [K10152]
- TGFB1 (115603255): transforming growth factor beta-1 [K13375]
- THBS1 (115607044): thrombospondin-1 [K16857]
- PGF (115606010): placenta growth factor [K16859]
- FERMT1 (115609847): fermitin family homolog 1 [K17082]
- FERMT2 (115606564): kindlin 2 [K17083]
- PDGFB (115605603): platelet-derived growth factor subunit B [K17386]
- COL2A1 (115618805): collagen type II alpha [K19719]
- NCK2 (115603678): cytoplasmic protein NCK2 [K19862]
- 115610269: dentin matrix acidic phosphoprotein 1 [K23328]
- LIMS1 (115601293): LIM and senescent cell antigen-like-containing domain protein 1/2 [K23354]
- LIMS2 (115612101): LIM and senescent cell antigen-like-containing domain protein 1/2 [K23354]
- FRAS1 (115604676): extracelluar matrix protein FRAS1 [K23379]
- FREM1 (115600893): FRAS1-related extracelluar matrix protein 1/2 [K23380]
- 115604456: FRAS1-related extracelluar matrix protein 1/2 [K23380]
- FLNB (115614341): filamin-B [K27392]

The pathway described above: Integrin signaling - Strigops habroptila (Kakapo)
KEGG pathway shab04518
